Organism: Oryza sativa ssp. indica
Source: MapMan bin assignment (PLAZA 5.0)

Auxin efflux transporter (12):
OsR498G0101632900.01, OsR498G0101885400.01, OsR498G0102156000.01, OsR498G0102587200.01, OsR498G0204755400.01, OsR498G0511393400.01, OsR498G0611943700.01, OsR498G0613105900.01, OsR498G0917767400.01, OsR498G1119343500.01, OsR498G1119383800.01, OsR498G1220894000.01

Auxin transporter (5):
OsR498G0102215500.01, OsR498G0511058000.01, OsR498G0815344900.01, OsR498G0917732800.01, OsR498G0917931100.01

MapMan bin: Solute transport > carrier-mediated transport > BART superfamily > AEC family
Identifier: 24.2.5.2
Parent bin: Solute transport > carrier-mediated transport > BART superfamily
Child terms with annotated genes: Solute transport > carrier-mediated transport > BART superfamily > AEC family > auxin efflux transporter (PIN) (12); Solute transport > carrier-mediated transport > BART superfamily > AEC family > auxin transporter (PILS) (5)
